# RNA biosynthesis > DNA-dependent RNA polymerase (Pol) complexes > Pol I catalytic components > subunit 2

Organism: Sorghum bicolor
Source: MapMan bin assignment (PLAZA 5.0)

Genes assigned to this bin (1):
- LOC8085233 (DNA-directed RNA polymerase I subunit 2)

Identifier: 15.1.1.2
Parent bin: RNA biosynthesis > DNA-dependent RNA polymerase (Pol) complexes > Pol I catalytic components
